# Chloris chloris

Carbohydrate-active enzymes of this genome, by CAZy family (locus or protein name [GenBank protein]).
Taxonomy ID: 37601
Lineage: cellular organisms; Eukaryota; Opisthokonta; Metazoa; Eumetazoa; Bilateria; Deuterostomia; Chordata; Craniata; Vertebrata; Gnathostomata; Teleostomi; Euteleostomi; Sarcopterygii; Dipnotetrapodomorpha; Tetrapoda; Amniota; Sauropsida; Sauria; Archelosauria; Archosauria; Dinosauria; Saurischia; Theropoda; Coelurosauria; Aves; Neognathae; Neoaves; Telluraves; Australaves; Passeriformes; Passeroidea; Fringillidae; Carduelinae; Chloris
Glycoside Hydrolases (GH) in 141 proteins; GlycosylTransferases (GT) in 368 proteins; Polysaccharide Lyases (PL) in 2 proteins; Carbohydrate Esterases (CE) in 5 proteins; Auxiliary Activitys (AA) in 2 proteins; Carbohydrate-Binding Modules (CBM) in 75 proteins

GH1
  BCHCH1EN2_LOCUS13802 (fragment) [CAN8872384.1]
  BCHCH1EN2_LOCUS3503 [CAN8841024.1]
  BCHCH1EN1_LOCUS13957 (fragment) [CAN8879064.1]
  BCHCH1EN1_LOCUS3446 [CAN8847924.1]
GH1+GH1
  BCHCH1EN2_LOCUS6554 [CAN8849087.1]
  BCHCH1EN1_LOCUS6566 [CAN8856808.1]
  BCHCH1EN2_LOCUS13755 [CAN8872290.1]
  BCHCH1EN1_LOCUS13914 [CAN8878978.1]
GH2
  BCHCH1EN2_LOCUS13413 [CAN8871726.1]
  BCHCH1EN1_LOCUS7823 [CAN8860585.1]
  BCHCH1EN1_LOCUS13586 [CAN8878232.1]
  BCHCH1EN2_LOCUS7846 [CAN8853802.1]
GH3
  BCHCH1EN1_LOCUS8612 [CAN8863364.1]
  BCHCH1EN2_LOCUS8642 [CAN8856250.1]
GH13
  BCHCH1EN1_LOCUS16331 [CAN8884725.1]
  BCHCH1EN1_LOCUS16334 [CAN8884728.1]
  BCHCH1EN2_LOCUS16171 [CAN8880287.1]
  BCHCH1EN2_LOCUS10387 [CAN8861581.1]
  BCHCH1EN1_LOCUS10429 [CAN8868134.1]
  BCHCH1EN2_LOCUS16167 [CAN8880279.1]
  BCHCH1EN2_LOCUS16172 [CAN8880289.1]
  BCHCH1EN1_LOCUS16335 [CAN8884729.1]
GH13+GH133
  BCHCH1EN1_LOCUS16309 [CAN8884703.1]
  BCHCH1EN2_LOCUS16147 [CAN8880239.1]
GH18
  BCHCH1EN2_LOCUS16058 [CAN8880061.1]
  BCHCH1EN1_LOCUS16216 [CAN8884610.1]
GH18+CBM14
  BCHCH1EN1_LOCUS8886 [CAN8864164.1]
  BCHCH1EN2_LOCUS8884 [CAN8857109.1]
GH20
  BCHCH1EN1_LOCUS5848 [CAN8854835.1]
  BCHCH1EN1_LOCUS7324 [CAN8859867.1]
  BCHCH1EN2_LOCUS7351 [CAN8852422.1]
  BCHCH1EN2_LOCUS3208 [CAN8840304.1]
  BCHCH1EN1_LOCUS17656 [CAN8887340.1]
  BCHCH1EN2_LOCUS5826 [CAN8846903.1]
  BCHCH1EN1_LOCUS3152 [CAN8847237.1]
GH22
  BCHCH1EN2_LOCUS8787 [CAN8856915.1]
  BCHCH1EN1_LOCUS8776 [CAN8863958.1]
GH23
  BCHCH1EN1_LOCUS6276 [CAN8856074.1]
  BCHCH1EN2_LOCUS6270 [CAN8848301.1]
GH27
  BCHCH1EN2_LOCUS3691 [CAN8842144.1]
  BCHCH1EN2_LOCUS12459 [CAN8868507.1]
  BCHCH1EN1_LOCUS3637 [CAN8848811.1]
  BCHCH1EN1_LOCUS12636 [CAN8874687.1]
GH29
  BCHCH1EN1_LOCUS8528 [CAN8863112.1]
  BCHCH1EN2_LOCUS10712 [CAN8862380.1]
  BCHCH1EN1_LOCUS10765 [CAN8868910.1]
  BCHCH1EN2_LOCUS8554 [CAN8855986.1]
GH30
  BCHCH1EN2_LOCUS11472 [CAN8865669.1]
  BCHCH1EN1_LOCUS11555 [CAN8872015.1]
  BCHCH1EN1_LOCUS11554 [CAN8872013.1]
  BCHCH1EN2_LOCUS11473 [CAN8865672.1]
GH31
  BCHCH1EN2_LOCUS12887 [CAN8869641.1]
  BCHCH1EN1_LOCUS17344 [CAN8886973.1]
  BCHCH1EN1_LOCUS14398 [CAN8880678.1]
  BCHCH1EN1_LOCUS5724 [CAN8854463.1]
  BCHCH1EN1_LOCUS17343 [CAN8886972.1]
  BCHCH1EN2_LOCUS14241 [CAN8874294.1]
  BCHCH1EN2_LOCUS7582 [CAN8852725.1]
  BCHCH1EN1_LOCUS7554 [CAN8860204.1]
  BCHCH1EN1_LOCUS14756 [CAN8881163.1]
  BCHCH1EN1_LOCUS13073 [CAN8875852.1]
  BCHCH1EN2_LOCUS5701 [CAN8846698.1]
  BCHCH1EN2_LOCUS14607 [CAN8875253.1]
  BCHCH1EN1_LOCUS13537 (fragment) [CAN8878096.1]
GH31+GH31
  BCHCH1EN2_LOCUS1790 [CAN8837659.1]
  BCHCH1EN1_LOCUS1771 [CAN8844078.1]
GH33
  BCHCH1EN1_LOCUS2053 [CAN8844360.1]
  BCHCH1EN2_LOCUS7265 [CAN8850785.1]
  BCHCH1EN2_LOCUS2159 [CAN8838028.1]
  BCHCH1EN2_LOCUS2084 [CAN8837953.1]
  BCHCH1EN1_LOCUS2121 [CAN8844428.1]
  BCHCH1EN1_LOCUS7241 [CAN8858346.1]
GH35
  BCHCH1EN2_LOCUS1212 [CAN8837081.1]
  BCHCH1EN1_LOCUS16760 [CAN8885746.1]
  BCHCH1EN1_LOCUS8382 [CAN8862588.1]
  BCHCH1EN2_LOCUS8405 [CAN8855373.1]
  BCHCH1EN1_LOCUS1189 [CAN8840237.1]
  BCHCH1EN2_LOCUS16586 [CAN8881563.1]
GH38
  BCHCH1EN1_LOCUS14015 [CAN8879180.1]
  BCHCH1EN1_LOCUS3498 [CAN8848028.1]
  BCHCH1EN2_LOCUS3160 [CAN8840208.1]
  BCHCH1EN2_LOCUS13861 [CAN8872473.1]
  BCHCH1EN2_LOCUS3552 [CAN8841170.1]
  BCHCH1EN1_LOCUS17991 [CAN8888010.1]
  BCHCH1EN1_LOCUS3109 [CAN8847151.1]
GH39
  BCHCH1EN1_LOCUS17881 [CAN8887790.1]
GH47
  BCHCH1EN2_LOCUS10857 (fragment) [CAN8862713.1]
  BCHCH1EN2_LOCUS16236 [CAN8880358.1]
  BCHCH1EN1_LOCUS2597 [CAN8845351.1]
  BCHCH1EN1_LOCUS4374 [CAN8851051.1]
  BCHCH1EN2_LOCUS2624 [CAN8838493.1]
  BCHCH1EN1_LOCUS5428 [CAN8853575.1]
  BCHCH1EN2_LOCUS4455 [CAN8843663.1]
  BCHCH1EN2_LOCUS8532 [CAN8855936.1]
  BCHCH1EN2_LOCUS6758 [CAN8849492.1]
  BCHCH1EN1_LOCUS16398 [CAN8884792.1]
  BCHCH1EN2_LOCUS10858 (fragment) [CAN8862715.1]
  BCHCH1EN2_LOCUS5509 [CAN8845725.1]
  BCHCH1EN1_LOCUS6741 [CAN8857166.1]
  BCHCH1EN1_LOCUS8506 [CAN8863046.1]
  BCHCH1EN1_LOCUS10908 [CAN8869340.1]
GH56
  BCHCH1EN1_LOCUS2381 [CAN8845097.1]
  BCHCH1EN2_LOCUS2424 [CAN8838293.1]
  BCHCH1EN1_LOCUS2331 [CAN8845047.1]
  BCHCH1EN2_LOCUS2372 [CAN8838241.1]
  BCHCH1EN2_LOCUS2374 [CAN8838243.1]
  BCHCH1EN2_LOCUS12835 [CAN8869485.1]
  BCHCH1EN1_LOCUS13018 [CAN8875690.1]
  BCHCH1EN1_LOCUS2333 [CAN8845049.1]
  BCHCH1EN2_LOCUS12836 [CAN8869488.1]
GH59
  BCHCH1EN1_LOCUS15024 [CAN8881968.1]
  BCHCH1EN2_LOCUS14862 [CAN8875921.1]
GH63
  BCHCH1EN1_LOCUS14160 [CAN8879470.1]
  BCHCH1EN2_LOCUS14007 [CAN8872727.1]
GH65
  BCHCH1EN1_LOCUS14410 [CAN8880690.1]
  BCHCH1EN2_LOCUS14253 [CAN8874318.1]
GH79
  BCHCH1EN2_LOCUS15404 [CAN8877809.1]
  BCHCH1EN1_LOCUS13465 [CAN8877952.1]
  BCHCH1EN2_LOCUS13294 [CAN8871607.1]
  BCHCH1EN1_LOCUS15570 [CAN8883398.1]
GH84
  BCHCH1EN1_LOCUS14144 [CAN8879438.1]
  BCHCH1EN1_LOCUS15538 [CAN8883366.1]
  BCHCH1EN2_LOCUS15373 [CAN8877747.1]
  BCHCH1EN2_LOCUS13993 [CAN8872685.1]
GH85
  BCHCH1EN2_LOCUS7591 [CAN8852743.1]
  BCHCH1EN1_LOCUS7563 [CAN8860222.1]
GH89
  BCHCH1EN1_LOCUS9168 [CAN8864702.1]
  BCHCH1EN2_LOCUS9175 [CAN8858143.1]
GH99
  BCHCH1EN2_LOCUS10994 [CAN8863008.1]
  BCHCH1EN1_LOCUS11040 [CAN8869736.1]
GH116
  BCHCH1EN1_LOCUS17386 [CAN8887015.1]
GHnc
  BCHCH1EN2_LOCUS14454 [CAN8874838.1]
  BCHCH1EN1_LOCUS14608 [CAN8880888.1]
GHnc+GH1+GH1+GH1
  BCHCH1EN2_LOCUS16439 [CAN8881123.1]
  BCHCH1EN1_LOCUS16611 [CAN8885597.1]
GT1
  BCHCH1EN2_LOCUS3662 [CAN8842086.1]
  BCHCH1EN2_LOCUS13480 [CAN8871793.1]
  BCHCH1EN2_LOCUS15528 [CAN8878057.1]
  BCHCH1EN2_LOCUS16134 [CAN8880213.1]
  BCHCH1EN1_LOCUS15688 [CAN8883516.1]
  BCHCH1EN2_LOCUS9665 [CAN8859696.1]
  BCHCH1EN1_LOCUS13645 [CAN8878350.1]
  BCHCH1EN1_LOCUS9739 (fragment) [CAN8866163.1]
  BCHCH1EN1_LOCUS9738 (fragment) [CAN8866160.1]
  BCHCH1EN1_LOCUS9737 (fragment) [CAN8866157.1]
  BCHCH1EN1_LOCUS9740 (fragment) [CAN8866166.1]
  BCHCH1EN1_LOCUS9741 (fragment) [CAN8866169.1]
  BCHCH1EN1_LOCUS16293 [CAN8884687.1]
  BCHCH1EN2_LOCUS9661 (fragment) [CAN8859692.1]
  BCHCH1EN2_LOCUS13173 [CAN8871486.1]
  BCHCH1EN2_LOCUS9664 (fragment) [CAN8859695.1]
  BCHCH1EN1_LOCUS9736 (fragment) [CAN8866154.1]
  BCHCH1EN2_LOCUS9663 (fragment) [CAN8859694.1]
  BCHCH1EN1_LOCUS13361 [CAN8877744.1]
  BCHCH1EN1_LOCUS9735 (fragment) [CAN8866151.1]
  BCHCH1EN1_LOCUS9742 [CAN8866172.1]
  BCHCH1EN2_LOCUS9662 (fragment) [CAN8859693.1]
  BCHCH1EN1_LOCUS3609 [CAN8848727.1]
GT2
  BCHCH1EN1_LOCUS4679 [CAN8851578.1]
  BCHCH1EN1_LOCUS7316 [CAN8859859.1]
  BCHCH1EN2_LOCUS6539 [CAN8849042.1]
  BCHCH1EN2_LOCUS7342 [CAN8852404.1]
  BCHCH1EN1_LOCUS177 [CAN8838729.1]
  BCHCH1EN2_LOCUS4755 [CAN8844000.1]
  BCHCH1EN2_LOCUS196 [CAN8836065.1]
  BCHCH1EN1_LOCUS3027 [CAN8846777.1]
  BCHCH1EN1_LOCUS6552 [CAN8856772.1]
  BCHCH1EN2_LOCUS3069 [CAN8839500.1]
GT3
  BCHCH1EN1_LOCUS12391 (fragment) [CAN8874035.1]
  BCHCH1EN2_LOCUS12243 [CAN8867938.1]
  BCHCH1EN1_LOCUS12397 [CAN8874052.1]
  BCHCH1EN2_LOCUS12240 (fragment) [CAN8867929.1]
  BCHCH1EN2_LOCUS12239 (fragment) [CAN8867926.1]
  BCHCH1EN1_LOCUS12392 (fragment) [CAN8874038.1]
  BCHCH1EN1_LOCUS12390 (fragment) [CAN8874032.1]
GT4
  BCHCH1EN1_LOCUS5104 [CAN8852521.1]
  BCHCH1EN2_LOCUS691 (fragment) [CAN8836560.1]
  BCHCH1EN2_LOCUS6130 [CAN8848079.1]
  BCHCH1EN1_LOCUS6139 [CAN8855793.1]
  BCHCH1EN2_LOCUS5186 [CAN8844920.1]
  BCHCH1EN2_LOCUS6514 [CAN8848967.1]
  BCHCH1EN1_LOCUS679 (fragment) [CAN8839655.1]
  BCHCH1EN1_LOCUS6526 [CAN8856720.1]
GT6
  BCHCH1EN1_LOCUS5228 [CAN8853064.1]
  BCHCH1EN1_LOCUS9213 (fragment) [CAN8864747.1]
  BCHCH1EN2_LOCUS5306 [CAN8845451.1]
  BCHCH1EN2_LOCUS9218 (fragment) [CAN8858273.1]
GT7
  BCHCH1EN2_LOCUS4047 [CAN8843255.1]
  BCHCH1EN2_LOCUS532 [CAN8836401.1]
  BCHCH1EN2_LOCUS11534 [CAN8865854.1]
  BCHCH1EN1_LOCUS13640 [CAN8878340.1]
  BCHCH1EN2_LOCUS13475 [CAN8871788.1]
  BCHCH1EN2_LOCUS16011 [CAN8879967.1]
  BCHCH1EN2_LOCUS6701 [CAN8849392.1]
  BCHCH1EN1_LOCUS4698 [CAN8851597.1]
  BCHCH1EN1_LOCUS12228 [CAN8873654.1]
  BCHCH1EN1_LOCUS15752 [CAN8883580.1]
  BCHCH1EN2_LOCUS12078 [CAN8867540.1]
  BCHCH1EN2_LOCUS15592 [CAN8878223.1]
  BCHCH1EN1_LOCUS16165 [CAN8884559.1]
  BCHCH1EN2_LOCUS14250 [CAN8874312.1]
  BCHCH1EN1_LOCUS6688 [CAN8857060.1]
  BCHCH1EN2_LOCUS4775 [CAN8844040.1]
  BCHCH1EN1_LOCUS4003 [CAN8850032.1]
  BCHCH1EN1_LOCUS6689 [CAN8857062.1]
  BCHCH1EN1_LOCUS17939 [CAN8887906.1]
  BCHCH1EN1_LOCUS505 [CAN8839385.1]
  BCHCH1EN1_LOCUS14407 [CAN8880687.1]
  BCHCH1EN2_LOCUS6702 [CAN8849394.1]
GT8
  BCHCH1EN2_LOCUS1710 [CAN8837579.1]
  BCHCH1EN2_LOCUS12296 [CAN8868097.1]
  BCHCH1EN2_LOCUS2386 [CAN8838255.1]
  BCHCH1EN1_LOCUS6337 [CAN8856257.1]
  BCHCH1EN1_LOCUS12472 [CAN8874269.1]
  BCHCH1EN1_LOCUS1949 [CAN8844256.1]
  BCHCH1EN1_LOCUS2344 [CAN8845060.1]
  BCHCH1EN2_LOCUS1978 (fragment) [CAN8837847.1]
  BCHCH1EN2_LOCUS12774 [CAN8869302.1]
  BCHCH1EN1_LOCUS12951 [CAN8875514.1]
  BCHCH1EN1_LOCUS2575 [CAN8845307.1]
  BCHCH1EN2_LOCUS2604 [CAN8838473.1]
  BCHCH1EN2_LOCUS6330 [CAN8848421.1]
  BCHCH1EN1_LOCUS1690 [CAN8843927.1]
GT8+GT49
  BCHCH1EN2_LOCUS12333 [CAN8868210.1]
  BCHCH1EN1_LOCUS14709 [CAN8881022.1]
  BCHCH1EN2_LOCUS14555 [CAN8875114.1]
  BCHCH1EN1_LOCUS12509 [CAN8874343.1]
GT10
  BCHCH1EN1_LOCUS15708 [CAN8883536.1]
  BCHCH1EN2_LOCUS10992 [CAN8863002.1]
  BCHCH1EN2_LOCUS5501 [CAN8845709.1]
  BCHCH1EN1_LOCUS17872 [CAN8887772.1]
  BCHCH1EN1_LOCUS5420 [CAN8853551.1]
  BCHCH1EN2_LOCUS6965 [CAN8849964.1]
  BCHCH1EN2_LOCUS15547 [CAN8878095.1]
  BCHCH1EN1_LOCUS6946 [CAN8857513.1]
  BCHCH1EN1_LOCUS11039 [CAN8869733.1]
  BCHCH1EN2_LOCUS6970 [CAN8849979.1]
GT12
  BCHCH1EN2_LOCUS11681 [CAN8866279.1]
  BCHCH1EN1_LOCUS11876 [CAN8872845.1]
GT13
  BCHCH1EN2_LOCUS15967 [CAN8879879.1]
  BCHCH1EN1_LOCUS16124 [CAN8884518.1]
GT14
  BCHCH1EN1_LOCUS5632 [CAN8854225.1]
  BCHCH1EN1_LOCUS17652 [CAN8887332.1]
  BCHCH1EN2_LOCUS5608 [CAN8846447.1]
  BCHCH1EN1_LOCUS7414 [CAN8859957.1]
  BCHCH1EN1_LOCUS17771 [CAN8887570.1]
  BCHCH1EN2_LOCUS3264 [CAN8840416.1]
  BCHCH1EN1_LOCUS3209 [CAN8847351.1]
  BCHCH1EN2_LOCUS7441 [CAN8852574.1]
GT16
  BCHCH1EN2_LOCUS15143 [CAN8876557.1]
  BCHCH1EN1_LOCUS15297 [CAN8882657.1]
GT17
  BCHCH1EN2_LOCUS12415 [CAN8868419.1]
  BCHCH1EN1_LOCUS12590 [CAN8874564.1]
GT18
  BCHCH1EN2_LOCUS7365 [CAN8852450.1]
  BCHCH1EN1_LOCUS16622 [CAN8885608.1]
  BCHCH1EN2_LOCUS16448 [CAN8881149.1]
  BCHCH1EN1_LOCUS7337 [CAN8859880.1]
GT22
  BCHCH1EN1_LOCUS8331 [CAN8862474.1]
  BCHCH1EN1_LOCUS1958 [CAN8844265.1]
  BCHCH1EN2_LOCUS12867 [CAN8869581.1]
  BCHCH1EN2_LOCUS8353 [CAN8855269.1]
  BCHCH1EN1_LOCUS3263 [CAN8847459.1]
  BCHCH1EN2_LOCUS1987 [CAN8837856.1]
  BCHCH1EN1_LOCUS13050 [CAN8875783.1]
  BCHCH1EN2_LOCUS3319 [CAN8840526.1]
GT23
  BCHCH1EN1_LOCUS14673 [CAN8880953.1]
  BCHCH1EN2_LOCUS14517 [CAN8875027.1]
GT24
  BCHCH1EN1_LOCUS2160 [CAN8844467.1]
  BCHCH1EN2_LOCUS6377 [CAN8848555.1]
  BCHCH1EN2_LOCUS2197 [CAN8838066.1]
  BCHCH1EN1_LOCUS6389 [CAN8856413.1]
GT25
  BCHCH1EN2_LOCUS5395 [CAN8845540.1]
  BCHCH1EN1_LOCUS5315 [CAN8853238.1]
  BCHCH1EN2_LOCUS16233 [CAN8880355.1]
  BCHCH1EN1_LOCUS16394 [CAN8884788.1]
GT27
  BCHCH1EN2_LOCUS16389 [CAN8880989.1]
  BCHCH1EN1_LOCUS7931 (fragment) [CAN8860894.1]
  BCHCH1EN1_LOCUS13749 (fragment) [CAN8878617.1]
  BCHCH1EN1_LOCUS16560 [CAN8885546.1]
  BCHCH1EN2_LOCUS13584 (fragment) [CAN8871948.1]
GT27+CBM13
  BCHCH1EN1_LOCUS4077 [CAN8850254.1]
  BCHCH1EN2_LOCUS13586 (fragment) [CAN8871952.1]
  BCHCH1EN2_LOCUS14663 [CAN8875413.1]
  BCHCH1EN1_LOCUS16565 [CAN8885551.1]
  BCHCH1EN1_LOCUS1091 [CAN8840067.1]
  BCHCH1EN2_LOCUS1577 [CAN8837446.1]
  BCHCH1EN2_LOCUS716 [CAN8836585.1]
  BCHCH1EN1_LOCUS737 [CAN8839713.1]
  BCHCH1EN1_LOCUS14230 [CAN8880510.1]
  BCHCH1EN2_LOCUS13585 (fragment) [CAN8871950.1]
  BCHCH1EN2_LOCUS16393 [CAN8880997.1]
  BCHCH1EN2_LOCUS751 [CAN8836620.1]
  BCHCH1EN1_LOCUS11861 [CAN8872800.1]
  BCHCH1EN1_LOCUS1558 [CAN8841145.1]
  BCHCH1EN2_LOCUS14075 [CAN8873814.1]
  BCHCH1EN1_LOCUS13750 (fragment) [CAN8878620.1]
  BCHCH1EN1_LOCUS10163 [CAN8867444.1]
  BCHCH1EN2_LOCUS16635 [CAN8881709.1]
  BCHCH1EN1_LOCUS14814 [CAN8881337.1]
  BCHCH1EN1_LOCUS10636 [CAN8868618.1]
  BCHCH1EN2_LOCUS4119 [CAN8843327.1]
  BCHCH1EN2_LOCUS10125 [CAN8860996.1]
  BCHCH1EN1_LOCUS16812 [CAN8885798.1]
  BCHCH1EN1_LOCUS13751 (fragment) [CAN8878623.1]
  BCHCH1EN2_LOCUS10583 [CAN8862073.1]
  BCHCH1EN2_LOCUS7961 (fragment) [CAN8853966.1]
  BCHCH1EN2_LOCUS1110 [CAN8836979.1]
  BCHCH1EN2_LOCUS5015 [CAN8844749.1]
  BCHCH1EN1_LOCUS7933 (fragment) [CAN8860900.1]
  BCHCH1EN1_LOCUS4940 [CAN8852154.1]
  BCHCH1EN1_LOCUS704 [CAN8839680.1]
GT29
  BCHCH1EN2_LOCUS6226 (fragment) [CAN8848213.1]
  BCHCH1EN2_LOCUS5404 [CAN8845549.1]
  BCHCH1EN1_LOCUS4303 (fragment) [CAN8850909.1]
  BCHCH1EN2_LOCUS7371 [CAN8852462.1]
  BCHCH1EN1_LOCUS6635 [CAN8856954.1]
  BCHCH1EN1_LOCUS6231 (fragment) [CAN8855949.1]
  BCHCH1EN1_LOCUS1418 [CAN8840725.1]
  BCHCH1EN2_LOCUS16016 [CAN8879977.1]
  BCHCH1EN1_LOCUS3385 [CAN8847802.1]
  BCHCH1EN1_LOCUS17298 [CAN8886927.1]
  BCHCH1EN1_LOCUS7343 [CAN8859886.1]
  BCHCH1EN2_LOCUS4385 (fragment) [CAN8843593.1]
  BCHCH1EN2_LOCUS8451 [CAN8855479.1]
  BCHCH1EN1_LOCUS12161 [CAN8873586.1]
  BCHCH1EN1_LOCUS17263 [CAN8886864.1]
  BCHCH1EN2_LOCUS5405 [CAN8845550.1]
  BCHCH1EN2_LOCUS149 [CAN8836018.1]
  BCHCH1EN1_LOCUS16189 [CAN8884583.1]
  BCHCH1EN1_LOCUS16171 [CAN8884565.1]
  BCHCH1EN2_LOCUS2216 [CAN8838085.1]
  BCHCH1EN2_LOCUS2877 [CAN8839116.1]
  BCHCH1EN1_LOCUS14089 [CAN8879328.1]
  BCHCH1EN2_LOCUS13941 [CAN8872554.1]
  BCHCH1EN2_LOCUS16031 [CAN8880007.1]
  BCHCH1EN1_LOCUS2185 [CAN8844513.1]
  BCHCH1EN2_LOCUS12007 [CAN8867338.1]
  BCHCH1EN2_LOCUS16032 [CAN8880009.1]
  BCHCH1EN2_LOCUS3442 [CAN8840841.1]
  BCHCH1EN1_LOCUS129 [CAN8838652.1]
  BCHCH1EN2_LOCUS1437 [CAN8837306.1]
  BCHCH1EN1_LOCUS18015 [CAN8888058.1]
  BCHCH1EN2_LOCUS6645 [CAN8849280.1]
  BCHCH1EN1_LOCUS5325 [CAN8853266.1]
  BCHCH1EN1_LOCUS2839 [CAN8846278.1]
  BCHCH1EN1_LOCUS16188 [CAN8884582.1]
  BCHCH1EN1_LOCUS5326 [CAN8853269.1]
  BCHCH1EN1_LOCUS8430 [CAN8862684.1]
GT31
  BCHCH1EN1_LOCUS1760 [CAN8844067.1]
  BCHCH1EN1_LOCUS2811 [CAN8846214.1]
  BCHCH1EN1_LOCUS5981 [CAN8855635.1]
  BCHCH1EN2_LOCUS5120 [CAN8844854.1]
  BCHCH1EN2_LOCUS10616 [CAN8862139.1]
  BCHCH1EN2_LOCUS2848 [CAN8839058.1]
  BCHCH1EN1_LOCUS3739 [CAN8849118.1]
  BCHCH1EN2_LOCUS8042 [CAN8854429.1]
  BCHCH1EN1_LOCUS7601 [CAN8860298.1]
  BCHCH1EN1_LOCUS16817 [CAN8885803.1]
  BCHCH1EN2_LOCUS3794 [CAN8842350.1]
  BCHCH1EN2_LOCUS7628 [CAN8852817.1]
  BCHCH1EN2_LOCUS1920 [CAN8837789.1]
  BCHCH1EN1_LOCUS5738 [CAN8854505.1]
  BCHCH1EN1_LOCUS8018 [CAN8861456.1]
  BCHCH1EN2_LOCUS6563 [CAN8849114.1]
  BCHCH1EN1_LOCUS10671 [CAN8868688.1]
  BCHCH1EN2_LOCUS16210 (fragment) [CAN8880332.1]
  BCHCH1EN1_LOCUS11878 [CAN8872851.1]
  BCHCH1EN1_LOCUS12544 (fragment) [CAN8874426.1]
  BCHCH1EN2_LOCUS12368 (fragment) [CAN8868315.1]
  BCHCH1EN1_LOCUS5041 [CAN8852395.1]
  BCHCH1EN2_LOCUS16642 [CAN8881730.1]
  BCHCH1EN1_LOCUS10271 [CAN8867685.1]
  BCHCH1EN2_LOCUS10235 [CAN8861222.1]
  BCHCH1EN2_LOCUS1359 [CAN8837228.1]
  BCHCH1EN2_LOCUS5962 [CAN8847763.1]
  BCHCH1EN1_LOCUS1336 [CAN8840531.1]
  BCHCH1EN2_LOCUS1780 [CAN8837649.1]
  BCHCH1EN2_LOCUS11683 [CAN8866285.1]
  BCHCH1EN2_LOCUS5715 [CAN8846726.1]
  BCHCH1EN1_LOCUS1892 [CAN8844199.1]
GT31+GT31
  BCHCH1EN1_LOCUS6577 (fragment) [CAN8856838.1]
GT31+GT7
  BCHCH1EN2_LOCUS3467 [CAN8840916.1]
  BCHCH1EN2_LOCUS16598 [CAN8881599.1]
  BCHCH1EN1_LOCUS3413 [CAN8847858.1]
  BCHCH1EN1_LOCUS1685 [CAN8841421.1]
  BCHCH1EN1_LOCUS16773 [CAN8885759.1]
  BCHCH1EN2_LOCUS1705 [CAN8837574.1]
  BCHCH1EN1_LOCUS17857 [CAN8887742.1]
GT32
  BCHCH1EN1_LOCUS12385 [CAN8874017.1]
  BCHCH1EN1_LOCUS12386 [CAN8874020.1]
  BCHCH1EN2_LOCUS12233 [CAN8867908.1]
  BCHCH1EN2_LOCUS12234 [CAN8867911.1]
  BCHCH1EN2_LOCUS2131 [CAN8838000.1]
  BCHCH1EN1_LOCUS2091 [CAN8844398.1]
  BCHCH1EN2_LOCUS12235 [CAN8867914.1]
GT33
  BCHCH1EN2_LOCUS11859 [CAN8866839.1]
  BCHCH1EN1_LOCUS12047 [CAN8873191.1]
GT35
  BCHCH1EN1_LOCUS15280 [CAN8882623.1]
  BCHCH1EN1_LOCUS10178 [CAN8867489.1]
  BCHCH1EN2_LOCUS15125 [CAN8876521.1]
  BCHCH1EN2_LOCUS10140 [CAN8861032.1]
GT41
  BCHCH1EN1_LOCUS3658 [CAN8848875.1]
  BCHCH1EN2_LOCUS3712 [CAN8842186.1]
GT43
  BCHCH1EN2_LOCUS8404 [CAN8855371.1]
  BCHCH1EN1_LOCUS11140 [CAN8870036.1]
  BCHCH1EN1_LOCUS6687 [CAN8857058.1]
  BCHCH1EN2_LOCUS6700 [CAN8849390.1]
  BCHCH1EN2_LOCUS11095 [CAN8863311.1]
  BCHCH1EN1_LOCUS8381 [CAN8862586.1]
GT47+GT64
  BCHCH1EN2_LOCUS8525 [CAN8855922.1]
  BCHCH1EN2_LOCUS11362 [CAN8863928.1]
  BCHCH1EN1_LOCUS14664 [CAN8880944.1]
  BCHCH1EN1_LOCUS8498 [CAN8863022.1]
  BCHCH1EN2_LOCUS14508 [CAN8875000.1]
  BCHCH1EN1_LOCUS11406 [CAN8870642.1]
  BCHCH1EN2_LOCUS211 [CAN8836080.1]
  BCHCH1EN1_LOCUS192 [CAN8838759.1]
GT50
  BCHCH1EN2_LOCUS10637 [CAN8862181.1]
  BCHCH1EN1_LOCUS10690 [CAN8868726.1]
GT54+CBM94
  BCHCH1EN2_LOCUS8757 [CAN8856855.1]
  BCHCH1EN1_LOCUS6284 [CAN8856098.1]
  BCHCH1EN1_LOCUS8746 [CAN8863866.1]
  BCHCH1EN2_LOCUS13253 [CAN8871566.1]
  BCHCH1EN2_LOCUS4161 [CAN8843369.1]
  BCHCH1EN1_LOCUS12809 [CAN8875135.1]
  BCHCH1EN1_LOCUS13440 [CAN8877902.1]
  BCHCH1EN2_LOCUS12627 [CAN8868860.1]
  BCHCH1EN1_LOCUS4120 [CAN8850383.1]
  BCHCH1EN2_LOCUS6278 [CAN8848317.1]
GT57
  BCHCH1EN2_LOCUS15840 [CAN8879621.1]
  BCHCH1EN1_LOCUS15996 [CAN8884390.1]
  BCHCH1EN2_LOCUS6904 [CAN8849780.1]
  BCHCH1EN1_LOCUS6885 [CAN8857397.1]
GT58
  BCHCH1EN1_LOCUS1862 [CAN8844169.1]
  BCHCH1EN2_LOCUS1887 [CAN8837756.1]
GT59
  BCHCH1EN1_LOCUS13070 [CAN8875843.1]
  BCHCH1EN2_LOCUS12884 [CAN8869632.1]
GT61
  BCHCH1EN2_LOCUS2586 [CAN8838455.1]
  BCHCH1EN1_LOCUS1156 [CAN8840159.1]
  BCHCH1EN2_LOCUS1177 [CAN8837046.1]
  BCHCH1EN1_LOCUS2552 [CAN8845268.1]
GT64
  BCHCH1EN2_LOCUS16159 [CAN8880263.1]
  BCHCH1EN1_LOCUS16322 [CAN8884716.1]
GT65
  BCHCH1EN2_LOCUS4589 [CAN8843797.1]
  BCHCH1EN1_LOCUS4503 [CAN8851309.1]
GT66
  BCHCH1EN1_LOCUS1140 [CAN8840127.1]
  BCHCH1EN2_LOCUS8443 [CAN8855455.1]
  BCHCH1EN1_LOCUS8423 [CAN8862670.1]
  BCHCH1EN2_LOCUS1157 [CAN8837026.1]
GT68
  BCHCH1EN2_LOCUS9741 [CAN8859800.1]
GT76
  BCHCH1EN1_LOCUS8479 [CAN8862965.1]
  BCHCH1EN2_LOCUS8508 [CAN8855888.1]
GT90
  BCHCH1EN1_LOCUS7162 [CAN8858108.1]
GT92
  BCHCH1EN1_LOCUS5120 [CAN8852848.1]
GT98
  BCHCH1EN2_LOCUS1252 [CAN8837121.1]
  BCHCH1EN1_LOCUS1232 [CAN8840323.1]
  BCHCH1EN2_LOCUS2741 [CAN8838844.1]
  BCHCH1EN2_LOCUS306 [CAN8836175.1]
  BCHCH1EN1_LOCUS285 [CAN8838945.1]
  BCHCH1EN1_LOCUS2708 [CAN8846008.1]
GT105
  BCHCH1EN1_LOCUS12298 [CAN8873762.1]
  BCHCH1EN2_LOCUS12148 [CAN8867680.1]
  BCHCH1EN1_LOCUS12804 [CAN8875125.1]
  BCHCH1EN2_LOCUS12623 [CAN8868848.1]
  BCHCH1EN2_LOCUS6355 [CAN8848489.1]
  BCHCH1EN1_LOCUS6367 [CAN8856347.1]
  BCHCH1EN1_LOCUS12820 [CAN8875161.1]
  BCHCH1EN2_LOCUS12638 [CAN8868893.1]
GT109
  BCHCH1EN1_LOCUS18028 [CAN8888084.1]
  BCHCH1EN1_LOCUS18206 [CAN8888440.1]
GT110
  BCHCH1EN1_LOCUS12915 [CAN8875430.1]
  BCHCH1EN2_LOCUS12735 [CAN8869185.1]
GT117
  BCHCH1EN2_LOCUS15085 [CAN8876441.1]
  BCHCH1EN1_LOCUS15242 [CAN8882547.1]
GTnc
  BCHCH1EN1_LOCUS6995 [CAN8857611.1]
  BCHCH1EN1_LOCUS1971 [CAN8844278.1]
  BCHCH1EN1_LOCUS16595 [CAN8885581.1]
  BCHCH1EN2_LOCUS16422 [CAN8881072.1]
  BCHCH1EN2_LOCUS1999 [CAN8837868.1]
  BCHCH1EN2_LOCUS6346 [CAN8848462.1]
  BCHCH1EN1_LOCUS6356 [CAN8856314.1]
  BCHCH1EN2_LOCUS7018 [CAN8850123.1]
  BCHCH1EN1_LOCUS8124 [CAN8861676.1]
  BCHCH1EN2_LOCUS8146 [CAN8854741.1]
PLnc
  BCHCH1EN1_LOCUS10935 [CAN8869421.1]
  BCHCH1EN1_LOCUS630 [CAN8839606.1]
CE9
  BCHCH1EN2_LOCUS11835 [CAN8866815.1]
  BCHCH1EN1_LOCUS12024 [CAN8873145.1]
CE20
  BCHCH1EN2_LOCUS8434 (fragment) [CAN8855431.1]
  BCHCH1EN1_LOCUS8414 [CAN8862652.1]
CEnc
  BCHCH1EN1_LOCUS7594 [CAN8860284.1]
AA3
  BCHCH1EN2_LOCUS2439 [CAN8838308.1]
  BCHCH1EN1_LOCUS2396 [CAN8845112.1]
CBM20
  BCHCH1EN2_LOCUS13133 [CAN8871436.1]
  BCHCH1EN2_LOCUS10661 [CAN8862229.1]
  BCHCH1EN1_LOCUS10715 [CAN8868776.1]
  BCHCH1EN1_LOCUS13320 [CAN8877662.1]
  BCHCH1EN1_LOCUS10263 [CAN8867669.1]
  BCHCH1EN2_LOCUS10227 [CAN8861206.1]
CBM21
  BCHCH1EN2_LOCUS9871 [CAN8860205.1]
  BCHCH1EN2_LOCUS4707 [CAN8843915.1]
  BCHCH1EN2_LOCUS2970 [CAN8839302.1]
  BCHCH1EN1_LOCUS9900 [CAN8866518.1]
  BCHCH1EN2_LOCUS13501 [CAN8871814.1]
  BCHCH1EN1_LOCUS2935 [CAN8846568.1]
  BCHCH1EN1_LOCUS4625 [CAN8851524.1]
  BCHCH1EN1_LOCUS12977 [CAN8875592.1]
  BCHCH1EN1_LOCUS15621 [CAN8883449.1]
  BCHCH1EN1_LOCUS13665 [CAN8878390.1]
  BCHCH1EN2_LOCUS12795 [CAN8869365.1]
  BCHCH1EN2_LOCUS875 [CAN8836744.1]
  BCHCH1EN1_LOCUS859 [CAN8839835.1]
  BCHCH1EN2_LOCUS15457 [CAN8877915.1]
CBM48
  BCHCH1EN2_LOCUS4935 [CAN8844669.1]
  BCHCH1EN2_LOCUS16343 [CAN8880465.1]
  BCHCH1EN1_LOCUS4863 [CAN8852000.1]
  BCHCH1EN1_LOCUS16480 [CAN8884928.1]
CBM48+GH13
  BCHCH1EN1_LOCUS7148 [CAN8858066.1]
  BCHCH1EN2_LOCUS7175 [CAN8850594.1]
CBM50
  BCHCH1EN1_LOCUS3284 [CAN8847512.1]
  BCHCH1EN2_LOCUS3338 [CAN8840564.1]
  BCHCH1EN1_LOCUS11742 [CAN8872389.1]
  BCHCH1EN2_LOCUS11665 [CAN8866152.1]
CBM57
  BCHCH1EN1_LOCUS4842 [CAN8851958.1]
  BCHCH1EN2_LOCUS4914 [CAN8844648.1]